NAD metabolism in Bacteroides uniformis ERR2230106
Subsystem of AGORA2 Bacteroides uniformis ERR2230106, a genome-scale metabolic model of Bacteroides uniformis ERR2230106, version 2.01. It holds 15 reactions and 13 genes.

reaction | equation | compartment | EC | gene rule | PMID
L-aspartate oxidase | L-aspartate + H2O + O2 => Hydrogen peroxide + Ammonium + Oxaloacetate | cytosol | 1.4.3.16 | ERR2230106.contigs.RAST.CDS.275 | -
L-aspartate oxidase | L-aspartate + Fumarate => H+ + Iminoaspartate + Succinate | cytosol | 1.4.3.16 | - | -
quinolinate synthase | Dihydroxyacetone phosphate + Iminoaspartate => 2 H2O + phosphate + quinolinate(2-) | cytosol | 4.1.99.- | ERR2230106.contigs.RAST.CDS.264 | -
Nicotinate-Nucleotide Diphosphorylase (Carboxylating) | 2 H+ + 5-Phospho-alpha-D-ribose 1-diphosphate + quinolinate(2-) => CO2 + Nicotinate D-ribonucleotide + Diphosphate | cytosol | 2.4.2.19 | ERR2230106.contigs.RAST.CDS.701 | -
Nicotinate-Nucleotide Adenylyltransferase | ATP + H+ + Nicotinate D-ribonucleotide => Deamino-NAD+ + Diphosphate | cytosol | 2.7.7.1, 2.7.7.18 | ERR2230106.contigs.RAST.CDS.3367 | -
NAD synthase (nh3) | ATP + Deamino-NAD+ + Ammonium => AMP + H+ + NAD+ + Diphosphate | cytosol | 6.3.1.5, 6.3.5.1 | ERR2230106.contigs.RAST.CDS.1700 | -
NAD Synthase (Glutamine-Hydrolysing) | ATP + Deamino-NAD+ + L-glutamine + H2O => AMP + L-glutamate + H+ + NAD+ + Diphosphate | cytosol | 6.3.5.1 | ERR2230106.contigs.RAST.CDS.1700 | -
Nicotinate-nucleotide dimethylbenzimidazole phosphoribosyltransferase | 5,6-Dimethylbenzimidazole + Nicotinate D-ribonucleotide => N1-(5-Phospho-alpha-D-ribosyl)-5,6-dimethylbenzimidazole + H+ + Nicotinate | cytosol | 2.4.2.21 | ERR2230106.contigs.RAST.CDS.2149 | -
NAPRTase | H+ + Nicotinate + 5-Phospho-alpha-D-ribose 1-diphosphate => Nicotinate D-ribonucleotide + Diphosphate | cytosol | 2.4.2.11 | ERR2230106.contigs.RAST.CDS.2161 | -
Nicotinate D-Ribonucleotide Phosphohydrolase | H2O + Nicotinate D-ribonucleotide => Nicotinate D-ribonucleoside + phosphate | cytosol | 3.1.3.-, 3.1.3.5 | ERR2230106.contigs.RAST.CDS.1439 or ERR2230106.contigs.RAST.CDS.1120 or ERR2230106.contigs.RAST.CDS.1440 | -
nucleotide phosphatase | H+ + Nicotinate + alpha-D-Ribose 1-phosphate <=> Nicotinate D-ribonucleoside + phosphate | cytosol | 2.4.2.1 | ERR2230106.contigs.RAST.CDS.17 or ERR2230106.contigs.RAST.CDS.1822 | -
L-aspartate oxidase | L-aspartate + O2 => Hydrogen peroxide + H+ + Iminoaspartate | cytosol | 1.4.3.16 | ERR2230106.contigs.RAST.CDS.275 | -
NAD Kinase | ATP + NAD+ => ADP + H+ + NADP+ | cytosol | 2.7.1.23 | ERR2230106.contigs.RAST.CDS.881 | -
NAD kinase (dTTP) | dTTP + NAD+ => dTDP + H+ + NADP+ | cytosol | 2.7.1.23 | ERR2230106.contigs.RAST.CDS.881 | -
Purine-Nucleoside Phosphorylase | phosphate + N-Ribosylnicotinamide <=> H+ + Nicotinamide + alpha-D-Ribose 1-phosphate | cytosol | 2.4.2.-, 2.4.2.1 | ERR2230106.contigs.RAST.CDS.1822 or ERR2230106.contigs.RAST.CDS.17 | -

Genes: ERR2230106.contigs.RAST.CDS.275, ERR2230106.contigs.RAST.CDS.881, ERR2230106.contigs.RAST.CDS.1700, ERR2230106.contigs.RAST.CDS.2161, ERR2230106.contigs.RAST.CDS.3367, ERR2230106.contigs.RAST.CDS.2149, ERR2230106.contigs.RAST.CDS.701, ERR2230106.contigs.RAST.CDS.17, ERR2230106.contigs.RAST.CDS.1822, ERR2230106.contigs.RAST.CDS.1439, ERR2230106.contigs.RAST.CDS.1120, ERR2230106.contigs.RAST.CDS.1440, ERR2230106.contigs.RAST.CDS.264